Chorismate biosynthesis in Mycobacterium botniense

Class: Metabolic intermediate biosynthesis. Proteins placed by automatic annotation (unreviewed entries).

Sub-pathway: chorismate from D-erythrose 4-phosphate and phosphoenolpyruvate
Step 1 of 7: 3-deoxy-7-phosphoheptulonate synthase (EC 2.5.1.54). Genes: aroG (MBOT_29240, A0A7I9Y0J3)
  D-erythrose 4-phosphate + phosphoenolpyruvate + H2O = 7-phospho-2-dehydro-3-deoxy-D-arabino-heptonate + phosphate [RHEA:14717]
Step 2 of 7: 3-dehydroquinate synthase (EC 4.2.3.4). Genes: aroB (MBOT_35220, A0A7I9Y2F1)
  7-phospho-2-dehydro-3-deoxy-D-arabino-heptonate = 3-dehydroquinate + phosphate [RHEA:21968]
Step 3 of 7: 3-dehydroquinate dehydratase (EC 4.2.1.10). Genes: aroQ (MBOT_35210, A0A7I9Y254)
  3-dehydroquinate = 3-dehydroshikimate + H2O [RHEA:21096]
Step 5 of 7: shikimate kinase (EC 2.7.1.71). Genes: aroK_2 (MBOT_35230, A0A7I9Y259)
  shikimate + ATP = 3-phosphoshikimate + ADP + H(+) [RHEA:13121]
Step 6 of 7: 3-phosphoshikimate 1-carboxyvinyltransferase (EC 2.5.1.19). Genes: aroA (MBOT_02440, A0A7I9XSA9)
  3-phosphoshikimate + phosphoenolpyruvate = 5-O-(1-carboxyvinyl)-3-phosphoshikimate + phosphate [RHEA:21256]
Step 7 of 7: chorismate synthase (EC 4.2.3.5). Genes: aroC (MBOT_35240, A0A7I9Y261)
  5-O-(1-carboxyvinyl)-3-phosphoshikimate = chorismate + phosphate [RHEA:21020]
